Acarbose and validamycin biosynthesis - Labilithrix luteola
KEGG pathway llu00525
Organism: Labilithrix luteola (Prokaryotes > Bacteria > Myxococcota > Labilithrix)
The steps and any description are KEGG's general ones. This genome's genes are matched to them by orthology.
Only part of this genome's gene assignments is listed here.
Class: Metabolism > Biosynthesis of other secondary metabolites

Reactions:
- D-Glucose 1-phosphate => dTDP-glucose. dTTP + D-Glucose 1-phosphate <=> Diphosphate + dTDP-glucose (R02328, EC 2.7.7.24). Catalysed by glucose-1-phosphate thymidylyltransferase: AKJ09_01496.
- dTDP-glucose => dTDP-4-oxo-6-deoxy-D-glucose. dTDP-glucose <=> dTDP-4-oxo-6-deoxy-D-glucose + H2O (R06513, EC 4.2.1.46). Catalysed by dTDP-glucose 4,6-dehydratase: AKJ09_01495.
